Organism: Psychrobacter sanguinis. Proteins placed by automatic annotation (unreviewed entries).

Member: dTDP-4-dehydrorhamnose reductase (EC 1.1.1.133). Genes: GB996_02085 (A0A844LY36)
  dTDP-beta-L-rhamnose + NADP(+) = dTDP-4-dehydro-beta-L-rhamnose + NADPH + H(+) [RHEA:21796]

Pathway: dTDP-L-rhamnose biosynthesis (carbohydrate biosynthesis) in Psychrobacter sanguinis.
